A KEGG organism pathway
Organism: Saccharomonospora xinjiangensis (Prokaryotes > Bacteria > Actinomycetota > Saccharomonospora)
Genes are placed on KEGG's reference pathway by orthology. The organism may not use every step.

## Reactions
* Cholesterol => Cholest-4-en-3-one. Cholesterol + Oxygen <=> Cholest-4-en-3-one + Hydrogen peroxide (R01459, EC 1.1.3.6). Catalysed by cholesterol oxidase: choD (EYD13_02650), choA (EYD13_17010).
* Androstenedione => Androsta-1,4-diene-3,17-dione. Androstenedione + Acceptor <=> Androsta-1,4-diene-3,17-dione + Reduced acceptor (R09884, EC 1.3.99.4). Catalysed by 3-oxosteroid 1-dehydrogenase: kstD (EYD13_11975).
* (2E)-3-[(3aS,4S,5R,7aS)-5-Hydroxy-7a-methyl-1-oxooctahydro-1H-inden-4-yl]prop-2-enoyl-CoA => 3-[(3aS,4S,5R,7aS)-5-Hydroxy-7a-methyl-1-oxooctahydro-1H-inden-4-yl]-3-hydroxypropanoyl-CoA. (2E)-3-[(3aS,4S,5R,7aS)-5-Hydroxy-7a-methyl-1-oxooctahydro-1H-inden-4-yl]prop-2-enoyl-CoA + H2O <=> 3-[(3aS,4S,5R,7aS)-5-Hydroxy-7a-methyl-1-oxooctahydro-1H-inden-4-yl]-3-hydroxypropanoyl-CoA (R13477, EC 4.2.1.-). Catalysed by enoyl-CoA hydratase: EYD13_09435.
* 3-[(3aS,4S,5R,7aS)-5-Hydroxy-7a-methyl-1-oxooctahydro-1H-inden-4-yl]-3-oxopropanoyl-CoA => Acetyl-CoA + (3aS,4S,5R,7aS)-5-Hydroxy-7a-methyl-1-oxooctahydro-1H-indene-4-carboxyl-CoA. 3-[(3aS,4S,5R,7aS)-5-Hydroxy-7a-methyl-1-oxooctahydro-1H-inden-4-yl]-3-oxopropanoyl-CoA + CoA <=> (3aS,4S,5R,7aS)-5-Hydroxy-7a-methyl-1-oxooctahydro-1H-indene-4-carboxyl-CoA + Acetyl-CoA (R13479, EC 2.3.1.16). Catalysed by acetyl-CoA acyltransferase: fadA1 (EYD13_12070).
* 9-Carboxy-6-methyl-3,7-dioxononanoyl-CoA => Acetyl-CoA + 7-Carboxy-4-methyl-5-oxoheptanoyl-CoA. 9-Carboxy-6-methyl-3,7-dioxononanoyl-CoA + CoA <=> 7-Carboxy-4-methyl-5-oxoheptanoyl-CoA + Acetyl-CoA (R13483, EC 2.3.1.16). Catalysed by acetyl-CoA acyltransferase: fadA1.
* (25R)-3-Oxocholest-4-en-26-oyl-CoA <=> (25S)-3-Oxocholest-4-en-26-oyl-CoA (R13462, EC 5.1.99.4). Catalysed by alpha-methylacyl-CoA racemase: caiB (EYD13_13760).
* 3,24-Dioxocholest-4-en-26-oyl-CoA => Propanoyl-CoA + 3-Oxochol-4-en-24-oyl-CoA. 3,24-Dioxocholest-4-en-26-oyl-CoA + CoA <=> 3-Oxochol-4-en-24-oyl-CoA + Propanoyl-CoA (R13467, EC 2.3.1.16). Catalysed by acetyl-CoA acyltransferase: fadA1.
* 3,22-Dioxochol-4-en-24-oyl-CoA => Acetyl-CoA + 3-Oxopregnene-20-carboxyl-CoA. 3,22-Dioxochol-4-en-24-oyl-CoA + CoA <=> 3-Oxopregnene-20-carboxyl-CoA + Acetyl-CoA (R13471, EC 2.3.1.16). Catalysed by acetyl-CoA acyltransferase: fadA1.

The pathway described above: Steroid degradation - Saccharomonospora xinjiangensis
KEGG pathway sacc00984
Class: Metabolism > Xenobiotics biodegradation and metabolism
